Siroheme biosynthesis in Methanocaldococcus fervens AG86

Class: Porphyrin-containing compound metabolism. Proteins placed by automatic annotation (unreviewed entries).

Sub-pathway: sirohydrochlorin from precorrin-2
Step 1 of 1: precorrin-2 dehydrogenase (EC 1.3.1.76). Genes: Mefer_0978 (C7P8B4)
  precorrin-2 + NAD(+) = sirohydrochlorin + NADH + 2 H(+) [RHEA:15613]
